Hexose metabolism in Streptomyces fulvorobeus

Class: Carbohydrate metabolism. Proteins placed by automatic annotation (unreviewed entries).

Member: aldose 1-epimerase (EC 5.1.3.3). Genes: galM (Sfulv_56530, A0A7J0CEB0)
  alpha-D-glucose = beta-D-glucose [RHEA:10264]
